Organism: Geitlerinema PCC 7407, genome GCF_000317045.1 (Cyanobacteriota); 16 of 17 orthologous groups of one pathway present.

- PsaA, Photosystem I reaction center subunit A1, PsaA (COG5701): GEI7407_RS15940 (WP_015173234.1, 751 aa)
- PsaB, Photosystem I reaction center subunit A2, PsaB (COG5702): GEI7407_RS15935 (WP_015173233.1, 738 aa)
- PsaC, Photosystem I reaction center iron-sulfur center subunit VII, PsaC (COG5703): GEI7407_RS20205 (WP_006515950.1, 81 aa)
- PsaD, Photosystem I reaction center subunit II, PsaD (COG5704): GEI7407_RS18240 (WP_015173693.1, 142 aa)
- PsaE, Photosystem I reaction center subunit IV, PsaE (COG5705): GEI7407_RS16860 (WP_015173414.1, 120 aa)
- PsaF, Photosystem I reaction center subunit III, PsaF (COG5706): GEI7407_RS05880 (WP_015171222.1, 161 aa)
- PsaI, Photosystem I reaction center subunit VIII, PsaI (COG5707): GEI7407_RS01695 (WP_015170400.1, 38 aa)
- PsaJ, Photosystem I reaction center subunit IX, PsaJ (COG5708): GEI7407_RS05885 (WP_015171223.1, 42 aa)
- PsaK, Photosystem I reaction center subunit X, PsaK (COG5709): GEI7407_RS07950 (WP_150109866.1, 90 aa)
- PsaL, Photosystem I reaction center subunit XI, PsaL (COG5710): GEI7407_RS05890 (WP_015171224.1, 160 aa)
- PsaM, Photosystem I reaction center subunit XII, PsaM (COG5711): GEI7407_RS19850 (WP_071880870.1, 31 aa)
- Ycf4, Photosystem I assembly protein Ycf4 (COG5712): GEI7407_RS04730 (WP_015170990.1, 187 aa)
- Ycf3, Photosystem I assembly protein Ycf3, contains TPR repeats (COG5713): GEI7407_RS06580 (WP_015171354.1, 173 aa)
- Ycf37, Photosystem I assembly protein Ycf37, contains TPR repeats (COG5714): GEI7407_RS05440 (WP_015171133.1, 177 aa), GEI7407_RS09005 (WP_015171833.1, 895 aa), GEI7407_RS17415 (WP_150109815.1, 440 aa), GEI7407_RS19250 (WP_015170409.1, 433 aa)
- Ycf33, Photosystem I auxiliary component Ycf33, involved in cyclic electron transport (COG5715): GEI7407_RS05570 (WP_015171158.1, 67 aa)
- LHCA5, Photosystem I light harvesting complex protein, LHCA5/LHCA6/HLI5/Ycf17 family (COG5743): GEI7407_RS04560 (WP_015170955.1, 47 aa), GEI7407_RS07470 (WP_015171533.1, 61 aa), GEI7407_RS18340 (WP_015173712.1, 387 aa), GEI7407_RS21320 (WP_015171259.1, 56 aa)
Not found in this genome: PsaX (COG5745)

Pathway or system: Photosystem I.
